Cytoskeleton organisation > actin and tubulin folding > Prefoldin co-chaperone complex > component PFD3
Lotus japonicus, MapMan bin assignment (MapMan store resource 543)

Identifier: 20.3.2.3
Parent bin: Cytoskeleton organisation > actin and tubulin folding > Prefoldin co-chaperone complex

Genes assigned to this bin (1):
- lotjagi6g1v0260000
